L-arginine biosynthesis in Mesorhizobium prunaredense

Class: Amino-acid biosynthesis. Proteins placed by automatic annotation (unreviewed entries).

Sub-pathway: N(2)-acetyl-L-ornithine from L-glutamate
Step 1 of 4: amino-acid N-acetyltransferase (EC 2.3.1.1); glutamate N-acetyltransferase (EC 2.3.1.35). Genes: argJ (BQ8794_110028, A0A1R3V026)
  L-glutamate + acetyl-CoA = N-acetyl-L-glutamate + CoA + H(+) [RHEA:24292]
  N(2)-acetyl-L-ornithine + L-glutamate = N-acetyl-L-glutamate + L-ornithine [RHEA:15349]
Step 2 of 4: acetylglutamate kinase (EC 2.7.2.8). Genes: argB (BQ8794_140161, A0A1R3V5I5)
  N-acetyl-L-glutamate + ATP = N-acetyl-L-glutamyl 5-phosphate + ADP [RHEA:14629]
Step 3 of 4: N-acetyl-gamma-glutamyl-phosphate reductase (EC 1.2.1.38). Genes: argC (BQ8794_10202, A0A1R3UYW9)
  N-acetyl-L-glutamate 5-semialdehyde + phosphate + NADP(+) = N-acetyl-L-glutamyl 5-phosphate + NADPH + H(+) [RHEA:21588]
Step 4 of 4: acetylornithine transaminase (EC 2.6.1.11). Genes: argD (BQ8794_200302, A0A1R3V7T0)
  N(2)-acetyl-L-ornithine + 2-oxoglutarate = N-acetyl-L-glutamate 5-semialdehyde + L-glutamate [RHEA:18049]

Sub-pathway: carbamoyl phosphate from bicarbonate
Step 1 of 1: carbamoyl-phosphate synthase (glutamine-hydrolyzing) (EC 6.3.5.5). Genes: carA (BQ8794_30040, A0A1R3VDW4)
  hydrogencarbonate + L-glutamine + 2 ATP + H2O = carbamoyl phosphate + L-glutamate + 2 ADP + phosphate + 2 H(+) [RHEA:18633]
  L-glutamine + H2O = L-glutamate + NH4(+) [RHEA:15889]
Step 1 of 1: carbamoyl-phosphate synthase (glutamine-hydrolyzing) (EC 6.3.5.5); carbamoyl-phosphate synthase (ammonia) (EC 6.3.4.16). Genes: carB (BQ8794_30052, A0A1R3V9K1)
  hydrogencarbonate + L-glutamine + 2 ATP + H2O = carbamoyl phosphate + L-glutamate + 2 ADP + phosphate + 2 H(+) [RHEA:18633]
  hydrogencarbonate + NH4(+) + 2 ATP = carbamoyl phosphate + 2 ADP + phosphate + 2 H(+) [RHEA:18029]

Sub-pathway: L-arginine from L-ornithine and carbamoyl phosphate
Step 2 of 3: argininosuccinate synthase (EC 6.3.4.5). Genes: argG (BQ8794_40350, A0A1R3VD17)
  L-citrulline + L-aspartate + ATP = 2-(N(omega)-L-arginino)succinate + AMP + diphosphate + H(+) [RHEA:10932]
Step 3 of 3: argininosuccinate lyase (EC 4.3.2.1). Genes: argH (BQ8794_110071, A0A1R3V053)
  2-(N(omega)-L-arginino)succinate = fumarate + L-arginine [RHEA:24020]
